Pathway: Amino sugar and nucleotide sugar metabolism - Branchiostoma belcheri (Belcher's lancelet)
KEGG pathway bbel00520
Organism: Branchiostoma belcheri (Belcher's lancelet) (Eukaryotes > Animals > other Chordates > Cephalochordates)
Projected from a reference pathway through KEGG orthologs, so not all of it need apply to this organism.
Class: Metabolism > Carbohydrate metabolism

UDP-GlcNAc biosynthesis, eukaryotes, Fru-6P => UDP-GlcNAc (module M00892, complete in this genome)
1. D-Fructose 6-phosphate => D-Glucosamine 6-phosphate. L-Glutamine + D-Fructose 6-phosphate <=> L-Glutamate + D-Glucosamine 6-phosphate (R00768, EC 2.6.1.16). Catalysed by glutamine---fructose-6-phosphate transaminase (isomerizing): 109466675.
2. D-Glucosamine 6-phosphate => N-Acetyl-D-glucosamine 6-phosphate. Acetyl-CoA + D-Glucosamine 6-phosphate <=> CoA + N-Acetyl-D-glucosamine 6-phosphate (R02058, EC 2.3.1.4). Catalysed by glucosamine-phosphate N-acetyltransferase: 109463234.
3. N-Acetyl-D-glucosamine 6-phosphate <=> N-Acetyl-alpha-D-glucosamine 1-phosphate (R08193, EC 5.4.2.3). Catalysed by phosphoacetylglucosamine mutase: 109475585.
4. N-Acetyl-alpha-D-glucosamine 1-phosphate => UDP-N-acetyl-alpha-D-glucosamine. UTP + N-Acetyl-alpha-D-glucosamine 1-phosphate <=> Diphosphate + UDP-N-acetyl-alpha-D-glucosamine (R00416, EC 2.7.7.23). Catalysed by UDP-N-acetylglucosamine/UDP-N-acetylgalactosamine diphosphorylase: 109467617.

UDP-Glc biosynthesis, Glc => UDP-Glc (module M00549, complete in this genome)
1. alpha-D-Glucose => alpha-D-Glucose 6-phosphate. ATP + alpha-D-Glucose <=> ADP + alpha-D-Glucose 6-phosphate (R01786, EC 2.7.1.1). Catalysed by hexokinase: 109463192.
2. alpha-D-Glucose 6-phosphate <=> D-Glucose 1-phosphate. D-Glucose 1-phosphate <=> alpha-D-Glucose 6-phosphate (R00959, EC 5.4.2.2). Catalysed by phosphoglucomutase: 109477626; phosphoglucomutase / phosphopentomutase: 109487759.
3. D-Glucose 1-phosphate <=> UDP-glucose. UTP + D-Glucose 1-phosphate <=> Diphosphate + UDP-glucose (R00289, EC 2.7.7.9). Catalysed by UTP--glucose-1-phosphate uridylyltransferase: 109465729.

GDP-Man biosynthesis, Man => GDP-Man (module M01015, complete in this genome)
1. D-Mannose => D-Mannose 6-phosphate. ATP + D-Mannose <=> ADP + D-Mannose 6-phosphate (R01326, EC 2.7.1.1). Catalysed by hexokinase: 109463192.
2. D-Mannose 6-phosphate <=> D-Mannose 1-phosphate (R01818, EC 5.4.2.8). Catalysed by phosphomannomutase: 109462902.
3. D-Mannose 1-phosphate <=> GDP-mannose. GTP + D-Mannose 1-phosphate <=> Diphosphate + GDP-mannose (R00885, EC 2.7.7.13). Catalysed by mannose-1-phosphate guanylyltransferase: 109486494, 109465363.

UDP-Gal biosynthesis, Gal => UDP-Gal (module M00554, complete in this genome)
1. alpha-D-Galactose => alpha-D-Galactose 1-phosphate. ATP + alpha-D-Galactose <=> ADP + alpha-D-Galactose 1-phosphate (R01092, EC 2.7.1.6). Catalysed by galactokinase: 109464185.
2. alpha-D-Galactose 1-phosphate <=> UDP-alpha-D-galactose. UDP-glucose + alpha-D-Galactose 1-phosphate <=> D-Glucose 1-phosphate + UDP-alpha-D-galactose (R00955, EC 2.7.7.12). Catalysed by UDPglucose--hexose-1-phosphate uridylyltransferase: 109480734.

UDP-GlcA/GalA biosynthesis, UDP-Glc => UDP-GlcA => UDP-GalA (module M00999, complete in this genome)
1. UDP-glucose => UDP-glucuronate. UDP-glucose + H2O + 2 NAD+ <=> UDP-glucuronate + 2 NADH + 2 H+ (R00286, EC 1.1.1.22). Catalysed by UDPglucose 6-dehydrogenase: 109486573.
2. UDP-glucuronate <=> UDP-D-galacturonate (R01385, EC 5.1.3.6). Catalysed by UDP-glucuronate 4-epimerase: 109465927, 109467731, 109468025.

GDP-L-Fuc biosynthesis, L-Fuc => GDP-L-Fuc (module M01001, complete in this genome)
1. L-Fucose => L-Fucose 1-phosphate. ATP + L-Fucose <=> ADP + L-Fucose 1-phosphate (R03161, EC 2.7.1.52). Catalysed by fucokinase: 109473716.
2. L-Fucose 1-phosphate <=> GDP-L-fucose. GTP + L-Fucose 1-phosphate <=> Diphosphate + GDP-L-fucose (R01951, EC 2.7.7.30). Catalysed by fucose-1-phosphate guanylyltransferase: 109468057.

Further reactions
  N-Acetyl-alpha-D-galactosamine 1-phosphate <=> UDP-N-acetyl-D-galactosamine. UTP + N-Acetyl-alpha-D-galactosamine 1-phosphate <=> Diphosphate + UDP-N-acetyl-D-galactosamine (R10183, EC 2.7.7.83). Catalysed by UDP-N-acetylglucosamine/UDP-N-acetylgalactosamine diphosphorylase: 109467617.
  UDP-glucuronate => UDP-D-xylose. UDP-glucuronate <=> UDP-D-xylose + CO2 (R01384, EC 4.1.1.35). Catalysed by UDP-glucuronate decarboxylase: 109477775.
  N-Acetyl-D-glucosamine => N-Acetyl-D-glucosamine 6-phosphate. ATP + N-Acetyl-D-glucosamine <=> ADP + N-Acetyl-D-glucosamine 6-phosphate (R01201, EC 2.7.1.59). Catalysed by N-acetylglucosamine kinase: 109486849.
  D-Fructose 6-phosphate <=> D-Mannose 6-phosphate. D-Mannose 6-phosphate <=> D-Fructose 6-phosphate (R00772, EC 5.3.1.8). Catalysed by mannose-6-phosphate isomerase: 109461573, 109463962.
  UDP-glucose <=> UDP-alpha-D-galactose (R00291, EC 5.1.3.2). Catalysed by UDP-glucose 4-epimerase: 109480892.
  D-Glucuronate => D-Glucuronate 1-phosphate. ATP + D-Glucuronate <=> ADP + D-Glucuronate 1-phosphate (R01476, EC 2.7.1.43). Catalysed by glucuronokinase: 109473144.
  D-Glucosamine 6-phosphate => D-Fructose 6-phosphate. D-Glucosamine 6-phosphate + H2O <=> D-Fructose 6-phosphate + Ammonia (R00765, EC 3.5.99.6). Catalysed by glucosamine-6-phosphate deaminase: 109470629.
  UDP-N-acetyl-alpha-D-glucosamine => Chitin. UDP-N-acetyl-alpha-D-glucosamine + Chitin <=> UDP + Chitin (R02335, EC 2.4.1.16). Catalysed by chitin synthase: 109468914, 109468915, 109484826, 109486247, 109464835, 109464978, 109473222, 109482332, 109482515, 109468473.
  Chitin => N-Acetyl-D-glucosamine. Chitin + H2O <=> N-Acetyl-D-glucosamine + Chitin (R01206, EC 3.2.1.14). Catalysed by chitinase: 109469443, 109470675, 109479014, 109481780.
  N-Acetyl-D-glucosamine <=> N-Acetyl-D-mannosamine (R01207, EC 5.1.3.8). Catalysed by N-acylglucosamine 2-epimerase: 109472489.
  N-Acetyl-D-mannosamine => N-Acetyl-D-mannosamine 6-phosphate. ATP + N-Acetyl-D-mannosamine <=> ADP + N-Acetyl-D-mannosamine 6-phosphate (R02705, EC 2.7.1.60). Catalysed by bifunctional UDP-N-acetylglucosamine 2-epimerase / N-acetylmannosamine kinase: 109478571, 109474908.
  N-Acetyl-D-glucosamine 6-phosphate => D-Glucosamine 6-phosphate. N-Acetyl-D-glucosamine 6-phosphate + H2O <=> D-Glucosamine 6-phosphate + Acetate (R02059, EC 3.5.1.25). Catalysed by N-acetylglucosamine-6-phosphate deacetylase: 109487809.
  D-Glucosamine => D-Glucosamine 6-phosphate. ATP + D-Glucosamine <=> ADP + D-Glucosamine 6-phosphate (R01961, EC 2.7.1.1). Catalysed by hexokinase: 109463192.
  Chitin => Chitobiose. Chitin + H2O <=> Chitobiose + Chitin (R02334, EC 3.2.1.14). Catalysed by chitinase: 109469443, 109470675, 109479014, 109481780.
  Chitobiose => N-Acetyl-D-glucosamine. Chitobiose + H2O <=> 2 N-Acetyl-D-glucosamine (R00022, EC 3.2.1.52). Catalysed by hexosaminidase: 109462415, 109479220, 109465161, 109465357, 109465383.
  alpha-D-Glucose 6-phosphate <=> beta-D-Fructose 6-phosphate (R02740, EC 5.3.1.9). Catalysed by glucose-6-phosphate isomerase: 109482009.
  alpha-D-Glucose 6-phosphate <=> D-Fructose 6-phosphate (R13199, EC 5.3.1.9). Catalysed by glucose-6-phosphate isomerase: 109482009.
  GDP-L-fucose <=> GDP-4-dehydro-6-deoxy-D-mannose. GDP-L-fucose + NADP+ <=> GDP-4-dehydro-6-deoxy-D-mannose + NADPH + H+ (R05692, EC 1.1.1.271). Catalysed by GDP-L-fucose synthase: 109468780, 109468781, 109472875.
  D-Fructose => D-Fructose 6-phosphate. ATP + D-Fructose <=> ADP + D-Fructose 6-phosphate (R00760, EC 2.7.1.1). Catalysed by hexokinase: 109463192.
  N-Acetyl-D-galactosamine => N-Acetyl-alpha-D-galactosamine 1-phosphate. N-Acetyl-D-galactosamine + ATP <=> N-Acetyl-alpha-D-galactosamine 1-phosphate + ADP (R08967, EC 2.7.1.157). Catalysed by N-acetylgalactosamine kinase: 109466995.

Other genes on the map
  109471483: sialic acid synthase-like [K05304; EC 2.5.1.56, 2.5.1.57, 2.5.1.132]
  109471485: sialic acid synthase-like [K05304; EC 2.5.1.56, 2.5.1.57, 2.5.1.132]
  109483709: LOW QUALITY PROTEIN: N-acylneuraminate-9-phosphatase-like [K01097; EC 3.1.3.29]
  109471487: N-acetylneuraminate lyase-like isoform X1 [K01639; EC 4.1.3.3]
  109479995: N-acetylneuraminate lyase-like isoform X1 [K01639; EC 4.1.3.3]
  109463567: N-acylneuraminate cytidylyltransferase-like [K21749; EC 2.7.7.43, 2.7.7.92]
  109463577: N-acylneuraminate cytidylyltransferase-like isoform X1 [K21749; EC 2.7.7.43, 2.7.7.92]
  109471768: N-acylneuraminate cytidylyltransferase-like [K21749; EC 2.7.7.43, 2.7.7.92]
  109471775: N-acylneuraminate cytidylyltransferase-like isoform X1 [K21749; EC 2.7.7.43, 2.7.7.92]
  109477656: cytidine monophosphate-N-acetylneuraminic acid hydroxylase-like [K08080; EC 1.14.18.2]
  109470655: cytidine monophosphate-N-acetylneuraminic acid hydroxylase-like [K08080; EC 1.14.18.2]
  109487371: cytidine monophosphate-N-acetylneuraminic acid hydroxylase-like [K08080; EC 1.14.18.2]
  109473073: cytidine monophosphate-N-acetylneuraminic acid hydroxylase-like [K08080; EC 1.14.18.2]
  109465764: cytidine monophosphate-N-acetylneuraminic acid hydroxylase-like [K08080; EC 1.14.18.2]
  109477522: NADH-cytochrome b5 reductase-like [K00326; EC 1.6.2.2]
  109462313: cytochrome b5 reductase 4-like [K00326; EC 1.6.2.2]
  109480582: NADH-cytochrome b5 reductase 3-like isoform X1 [K00326; EC 1.6.2.2]
  109473969: GDP-mannose 4,6 dehydratase-like isoform X1 [K01711; EC 4.2.1.47]

Compounds on the reference map, across all species
UDP-glucose; D-Glucose; UDP-N-acetyl-alpha-D-glucosamine; UDP-alpha-D-galactose; D-Fructose 6-phosphate; D-Fructose; GDP-mannose; D-Glucose 1-phosphate; CMP-N-acetylneuraminate; N-Acetyl-D-glucosamine; D-Mannose; UDP-glucuronate; D-Xylose; UDP-D-xylose; D-Glucuronate; UDP-N-acetyl-D-galactosamine; D-Arabinose; L-Arabinose; alpha-D-Glucose; N-Acetylneuraminate; D-Mannose 6-phosphate; GDP-L-fucose; D-Glucosamine; D-Galacturonate; D-Glucosamine 6-phosphate; N-Acetyl-D-glucosamine 6-phosphate; GDP-glucose; alpha-D-Galactose 1-phosphate; Chitin; ADP-glucose; CDP-glucose; UDP-D-galacturonate; D-Mannose 1-phosphate; N-Acetyl-D-mannosamine; alpha-D-Glucose 6-phosphate; Pectin; Chitosan; UDP-L-arabinose; GDP-D-mannuronate; alpha-D-Galactose; Ferricytochrome b5; Ferrocytochrome b5; L-Fucose; UDP-N-acetylmuramate; N-Acetyl-D-galactosamine; UDP-N-acetyl-D-mannosamine; CDP-4-dehydro-6-deoxy-D-glucose; GDP-4-dehydro-6-deoxy-D-mannose; UDP-apiose; Chitobiose; CDP-abequose; UDP-L-rhamnose; GDP-L-galactose; 1,4-beta-D-Xylan; Arabinan; N-Acetylmuramate; GDP-6-deoxy-D-talose; L-Fucose 1-phosphate; GDP-6-deoxy-D-mannose; N-Glycoloyl-neuraminate; CDP-3,6-dideoxy-D-glucose; CDP-3,6-dideoxy-D-mannose; CMP-N-glycoloylneuraminate; UDP-alpha-D-galactofuranose; beta-L-Arabinose 1-phosphate; 1-Phospho-alpha-D-galacturonate; UDP-4-dehydro-6-deoxy-D-glucose; N-Acetyl-D-mannosamine 6-phosphate; CDP-4-dehydro-3,6-dideoxy-D-glucose; N-Acetyl-alpha-D-glucosamine 1-phosphate; UDP-N-acetyl-2-amino-2-deoxy-D-glucuronate; UDP-2-acetamido-4-dehydro-2,6-dideoxyglucose; UDP-2-acetamido-4-amino-2,4,6-trideoxy-alpha-D-glucose; UDP-N-acetyl-3-(1-carboxyvinyl)-D-glucosamine; D-Glucuronate 1-phosphate; D-Glucosaminide; alpha-D-Glucosamine 1-phosphate; UDP-N-acetyl-D-mannosaminouronate; N-Acetylneuraminate 9-phosphate; D-Galactosamine 6-phosphate; UDP-6-sulfoquinovose; UDP-N-acetyl-D-galactosaminuronic acid; GDP-L-gulose; UDP-L-Ara4N; UDP-L-Ara4FN; UDP-L-Ara4O; Undecaprenyl phosphate alpha-L-Ara4FN; Undecaprenyl phosphate alpha-L-Ara4N; alpha-D-Arabinopyranose 1-phosphate; N-Acetylmuramic acid 6-phosphate; GDP-D-arabinopyranose; CDP-4-dehydro-3,6-dideoxy-D-glucose epimer; CDP-ascarylose; UDP-4-keto-rhamnose; N-Acetyl-alpha-D-galactosamine 1-phosphate; UDP-L-arabinofuranose; UDP-2,3-diacetamido-2,3-dideoxy-alpha-D-glucuronate; UDP-2,3-diacetamido-2,3-dideoxy-alpha-D-mannuronate; 1,6-Anhydro-N-acetyl-beta-muramate; UDP-2-acetamido-2,6-dideoxy-beta-L-arabino-hexos-4-ulose; UDP-4-amino-4,6-dideoxy-N-acetyl-beta-L-altrosamine; UDP-2,4-bis(acetamido)-2,4,6-trideoxy-beta-L-altropyranose; 2,4-Bis(acetamido)-2,4,6-trideoxy-beta-L-altropyranose; Pseudaminic acid; CMP-pseudaminic acid; UDP-N,N'-diacetylbacillosamine; UDP-2-acetamido-3-amino-2,3-dideoxy-alpha-D-glucuronate; UDP-2-acetamido-2-deoxy-alpha-D-ribo-hex-3-uluronate; N,N'-Diacetyllegionaminate; CMP-N,N'-diacetyllegionaminate; 2,4-Diacetamido-2,4,6-trideoxy-D-mannopyranose; GDP-4-amino-4,6-dideoxy-alpha-D-mannose; GDP-4-acetamido-4,6-dideoxy-alpha-D-mannose; 3-Deoxy-D-glycero-D-galacto-non-2-ulopyranosonate; N-Acetylmuramic acid alpha-1-phosphate; 3-Deoxy-D-glycero-D-galacto-non-2-ulopyranosonate 9-phosphate; CMP-3-deoxy-D-glycero-D-galacto-non-2-ulopyranosonate; alpha-D-Galactosamine 1-phosphate

Modules complete in this genome
  UDP-Glc biosynthesis, Glc => UDP-Glc (M00549)
  UDP-Gal biosynthesis, Gal => UDP-Gal (M00554)
  UDP-GlcNAc biosynthesis, eukaryotes, Fru-6P => UDP-GlcNAc (M00892)
  UDP-GlcA/GalA biosynthesis, UDP-Glc => UDP-GlcA => UDP-GalA (M00999)
  UDP-GlcNAc biosynthesis, GlcNAc => UDP-GlcNAc (M01003)
  GDP-Man biosynthesis, Man => GDP-Man (M01015)
  GDP-L-Fuc biosynthesis, L-Fuc => GDP-L-Fuc (M01001)
  GDP-Man biosynthesis, Fru-6P => GDP-Man (M01000)

Related pathways
  Glycolysis / Gluconeogenesis; Pentose and glucuronate interconversions; Fructose and mannose metabolism; Galactose metabolism; Ascorbate and aldarate metabolism; Starch and sucrose metabolism; N-Glycan biosynthesis
